Pathway: RNA polymerase - Scyliorhinus canicula (smaller spotted catshark)
KEGG pathway scau03020
Organism: Scyliorhinus canicula (smaller spotted catshark) (Eukaryotes > Animals > other Vertebrates > Cartilaginous fishes)
Genes are placed on KEGG's reference pathway by orthology. The organism may not use every step.
Class: Genetic Information Processing > Transcription

Genes:
  polr1a (119963907): DNA-directed RNA polymerase I subunit RPA1 [K02999; EC 2.7.7.6]
  polr1h (119976555): DNA-directed RNA polymerase I subunit RPA12 [K03000]
  polr1b (119967062): DNA-directed RNA polymerase I subunit RPA2 [K03002; EC 2.7.7.6]
  polr1f (119966160): DNA-directed RNA polymerase I subunit RPA43 [K03004]
  polr1e (119970240): DNA-directed RNA polymerase I subunit RPA49 [K03005]
  119958332: DNA-directed RNA polymerase II subunit RPB1 [K03006; EC 2.7.7.6]
  polr2a (119958458): DNA-directed RNA polymerase II subunit RPB1 [K03006; EC 2.7.7.6]
  polr2l (119956581): DNA-directed RNA polymerases I, II, and III subunit RPABC5 [K03007]
  polr2j (119974752): DNA-directed RNA polymerase II subunit RPB11 [K03008]
  polr2k (119972764): DNA-directed RNA polymerases I, II, and III subunit RPABC4 [K03009]
  polr2b (119963454): DNA-directed RNA polymerase II subunit RPB2 [K03010; EC 2.7.7.6]
  polr2c (119970909): DNA-directed RNA polymerase II subunit RPB3 [K03011]
  polr2d (119976021): DNA-directed RNA polymerase II subunit RPB4 [K03012]
  119953429: DNA-directed RNA polymerases I, II, and III subunit RPABC1 [K03013]
  polr2f (119956547): DNA-directed RNA polymerases I, II, and III subunit RPABC2 [K03014]
  polr2g (119958828): DNA-directed RNA polymerase II subunit RPB7 [K03015]
  polr2h (119976072): DNA-directed RNA polymerases I, II, and III subunit RPABC3 [K03016]
  polr3a (119956068): DNA-directed RNA polymerase III subunit RPC1 [K03018; EC 2.7.7.6]
  polr3k (119978529): DNA-directed RNA polymerase III subunit RPC11 [K03019]
  polr1d (119951337): DNA-directed RNA polymerases I and III subunit RPAC2 [K03020]
  polr3b (119954850): DNA-directed RNA polymerase III subunit RPC2 [K03021; EC 2.7.7.6]
  polr3h (119974799): DNA-directed RNA polymerase III subunit RPC8 [K03022]
  polr3g (119970524): DNA-directed RNA polymerase III subunit RPC7 [K03024]
  polr3f (119969767): DNA-directed RNA polymerase III subunit RPC6 [K03025]
  polr3d (119957385): DNA-directed RNA polymerase III subunit RPC4 [K03026]
  polr1c (119966982): DNA-directed RNA polymerases I and III subunit RPAC1 [K03027]
  polr3e (119978249): DNA-directed RNA polymerase III subunit RPC5 [K14721]
  polr2m (119974375): DNA-directed RNA polymerase II subunit GRINL1A [K21987]
  crcp (119974862): DNA-directed RNA polymerase III subunit RPC9 [K25304]
